Pathway: Homologous recombination - Asaia bogorensis
KEGG pathway abg03440
Organism: Asaia bogorensis (Prokaryotes > Bacteria > Alphaproteobacteria > Asaia)
The steps and any description are KEGG's general ones. This genome's genes are matched to them by orthology.
Class: Genetic Information Processing > Replication and repair

Genes:
  recJ (Asbog_00120): single-stranded-DNA-specific exonuclease RecJ [K07462; EC 3.1.-.-]
  ssb (Asbog_02554): single-stranded DNA-binding protein Ssb [K03111]
  recF (Asbog_01214): recombination protein RecF [K03629]
  recO (Asbog_01118): DNA repair protein RecO [K03584]
  recR (Asbog_02031): DNA recombinase RecR [K06187]
  recA (Asbog_00416): DNA recombinase RecA [K03553]
  polA (Asbog_00825): DNA polymerase I [K02335; EC 2.7.7.7]
  ruvA (Asbog_01952): holliday junction DNA helicase RuvA [K03550]
  ruvB (Asbog_01951): holliday junction DNA helicase RuvB [K03551; EC 5.6.2.4]
  ruvC (Asbog_01953): holliday junction resolvase RuvC [K01159; EC 3.1.21.10]
  recG (Asbog_01139): DNA helicase RecG [K03655; EC 5.6.2.4]
  dnaE (Asbog_01114): DNA polymerase III subunit alpha [K02337; EC 2.7.7.7]
  dnaN (Asbog_01213): DNA polymerase III subunit beta [K02338; EC 2.7.7.7]
  dnaX (Asbog_02033): DNA polymerase III subunit gamma/tau [K02343; EC 2.7.7.7]
  holA (Asbog_00700): DNA polymerase III subunit delta [K02340; EC 2.7.7.7]
  holB (Asbog_01329): DNA polymerase III subunit delta' [K02341; EC 2.7.7.7]
  dnaQ (Asbog_01700): DNA polymerase III subunit epsilon [K02342; EC 2.7.7.7]
  Asbog_02430: DNA polymerase III subunit chi [K02339; EC 2.7.7.7]
  priA (Asbog_02773): primosome assembly protein PriA [K04066; EC 5.6.2.4]
